# Apoptosis - Emys orbicularis (European pond turtle)
KEGG pathway eob04210
Organism: Emys orbicularis (European pond turtle) (Eukaryotes > Animals > Reptiles > Testudines)
Projected from a reference pathway through KEGG orthologs, so not all of it need apply to this organism.
Only part of this genome's gene assignments is listed here.
Class: Cellular Processes > Cell growth and death

Apoptosis is a genetically programmed process for the elimination of damaged or redundant cells by activation of caspases (aspartate-specific cysteine proteases). The onset of apoptosis is controlled by numerous interrelating processes. The 'extrinsic' pathway involves stimulation of members of the tumor necrosis factor (TNF) receptor subfamily, such as TNFRI, CD95/Fas or TRAILR (death receptors), located at the cell surface, by their specific ligands, such as TNF-alpha, FasL or TRAIL, respectively. The 'intrinsic' pathway is activated mainly by non-receptor stimuli, such as DNA damage, ER stress, metabolic stress, UV radiation or growth-factor deprivation. The central event in the 'intrinsic' pathway is the mitochondrial outer membrane permeabilization (MOMP), which leads to the release of cytochrome c. These two pathways converge at the level of effector caspases, such as caspase-3 and caspase-7. The third major pathway is initiated by the constituents of cytotoxic granules (e.g. Perforin and Granzyme B) that are released by CTLs (cytotoxic T-cells) and NK (natural killer) cells. Granzyme B, similarly to the caspases, cleaves its substrates after aspartic acid residues, suggesting that this protease has the ability to activate members of the caspase family directly. It is the balance between the pro-apoptotic and anti-apoptotic signals that eventually determines whether cells will undergo apoptosis, survive or proliferate. TNF family of ligands activates anti-apoptotic or cell-survival signals as well as apoptotic signals. NGF and Interleukin-3 promotes the survival, proliferation and differentiation of neurons or hematopoietic cells, respectively. Withdrawal of these growth factors leads to cell death, as described above.

Interactions and regulation (reference wiring, genes placed by orthology):
- CFLAR inhibits 135885510 [CASP8].
- 135885510 [CASP8] activates CASP6 and CASP3.
- CASP6 inhibits ACTBL2 group (ACTBL2, ACTB, ACTG1, ACTL8, 135884450 [ACTB_G1], 135884494 [ACTB_G1]).
- CASP3 inhibits SPTAN1, PARP1/PARP3, DFFA and ACTBL2 group.
- The complex of TRAF2 + ERN2/ERN1 activates MAP3K5.
- MAP3K5 activates MAPK10/MAPK8/MAPK9 by phosphorylation.
- MAPK10/MAPK8/MAPK9 inhibits BCL2L1 and BCL2 by phosphorylation.
- MAPK10/MAPK8/MAPK9 activates JUN and FOS by phosphorylation.
- BCL2 inhibits BAK1.
- BCL2L1 inhibits BAK1.
- FOS induces expression of BCL2L11.
- JUN induces expression of BCL2L11.
- EIF2AK3 phosphorylates EIF2S1.
- EIF2S1 activates ATF4.
- Calcium cation activates CAPN11/CAPN1/CAPN2.
- TRAF2 activates DAB2IP and MAP3K14.
- DAB2IP activates MAP3K5.
- MAP3K14 activates CHUK/IKBKB by phosphorylation.
- CHUK/IKBKB phosphorylates NFKBIA.
- NFKBIA dissociates from NFKB1.
- NFKB1 induces expression of PTPN13, CFLAR, BIRC2/XIAP, GADD45G/GADD45A/GADD45B, TRAF2 and BCL2L1.
- TRADD activates 135885510 [CASP8].
- CTSB group (CTSB, CTSC, CTSH, CTSL, CTSZ, 135892183 [CTSK]) inhibits BCL2L1, BCL2 and BIRC2/XIAP.
- BIRC2/XIAP inhibits CASP9 and CASP3.
- CASP9 inhibits PARP1/PARP3.
- CASP9 activates CASP6 and CASP3.
- DIABLO inhibits BIRC2/XIAP.
- HTRA2 inhibits BIRC2/XIAP.
- BCL2L11 inhibits BCL2L1 and BCL2.
- APAF1 activates CASP9.
- NGF activates NTRK1.
- NTRK1 indirectly activates PIK3CA group (PIK3CA, PIK3CB, PIK3CD, PIK3R1, PIK3R3, PIK3R2, 135889480 [PIK3CA_B_D]) and HRAS group (HRAS, KRAS, NRAS, 135885401 [NRAS]).
- HRAS group activates RAF1.
- RAF1 activates MAP2K1/MAP2K2 by phosphorylation.
- PIK3CA group activates Phosphatidylinositol-3,4,5-trisphosphate.
- Phosphatidylinositol-3,4,5-trisphosphate activates PDPK1.
- PDPK1 activates AKT3/AKT1/AKT2 by phosphorylation.
- AKT3/AKT1/AKT2 activates CHUK/IKBKB by phosphorylation.

Genes:
- PIK3CA (135883440): phosphatidylinositol-4,5-bisphosphate 3-kinase catalytic subunit alpha/beta/delta [K00922; EC 2.7.1.153]
- PIK3CB (135883474): phosphatidylinositol-4,5-bisphosphate 3-kinase catalytic subunit alpha/beta/delta [K00922; EC 2.7.1.153]
- 135889480: phosphatidylinositol-4,5-bisphosphate 3-kinase catalytic subunit alpha/beta/delta [K00922; EC 2.7.1.153]
- PIK3CD (135893393): phosphatidylinositol-4,5-bisphosphate 3-kinase catalytic subunit alpha/beta/delta [K00922; EC 2.7.1.153]
- ENDOG (135891313): endonuclease G, mitochondrial [K01173]
- CTSC (135880133): cathepsin C [K01275; EC 3.4.14.1]
- CTSB (135876113): cathepsin B [K01363; EC 3.4.22.1]
- CTSL (135879954): cathepsin L [K01365; EC 3.4.22.15]
- CTSH (135884850): cathepsin H [K01366; EC 3.4.22.16]
- CAPN11 (135875970): calpain-1 [K01367; EC 3.4.22.52]
- CAPN1 (135881732): calpain-1 [K01367; EC 3.4.22.52]
- 135892183: cathepsin K [K01371; EC 3.4.22.38]
- APAF1 (135895416): apoptotic protease-activating factor [K02084]
- BCL2 (135874720): apoptosis regulator Bcl-2 [K02161]
- CASP2 (135876522): caspase 2 [K02186; EC 3.4.22.55]
- CASP3 (135879011): caspase 3 [K02187; EC 3.4.22.56]
- DFFA (135893504): DNA fragmentation factor, 45 kD, alpha subunit [K02310]
- PTPN13 (135878953): tyrosine-protein phosphatase non-receptor type 13 [K02374]
- NFKB1 (135879042): nuclear factor NF-kappa-B p105 subunit [K02580]
- NGF (135878001): nerve growth factor, beta [K02582]
- PIK3R1 (135880692): phosphoinositide-3-kinase regulatory subunit alpha/beta/delta [K02649]
- PIK3R3 (135883101): phosphoinositide-3-kinase regulatory subunit alpha/beta/delta [K02649]
- PIK3R2 (135894042): phosphoinositide-3-kinase regulatory subunit alpha/beta/delta [K02649]
- HRAS (135878789): GTPase HRas [K02833]
- TRADD (135889025): tumor necrosis factor receptor type 1-associated DEATH domain protein [K03171]
- TRAF2 (135891289): TNF receptor-associated factor 2 [K03173; EC 2.3.2.27]
- NTRK1 (135892350): neurotrophic tyrosine kinase receptor type 1 [K03176; EC 2.7.10.1]
- EIF2S1 (135877692): translation initiation factor 2 subunit 1 [K03237]
- CAPN2 (135876154): calpain-2 [K03853; EC 3.4.22.53]
- RAF1 (135881820): RAF proto-oncogene serine/threonine-protein kinase [K04366; EC 2.7.11.1]
- MAP2K1 (135884495): mitogen-activated protein kinase kinase 1 [K04368; EC 2.7.12.2]
- MAP2K2 (135894034): mitogen-activated protein kinase kinase 2 [K04369; EC 2.7.12.2]
- ATF4 (135873009): cyclic AMP-dependent transcription factor ATF-4 [K04374]
- FOS (135878059): proto-oncogene protein c-fos [K04379]
- CASP6 (135879039): caspase 6 [K04396; EC 3.4.22.59]
- 135885510: caspase 8 [K04398; EC 3.4.22.61]
- CASP9 (135893468): caspase 9 [K04399; EC 3.4.22.62]
- GADD45G (135880420): growth arrest and DNA-damage-inducible protein [K04402]
- GADD45A (135882570): growth arrest and DNA-damage-inducible protein [K04402]
- GADD45B (135894014): growth arrest and DNA-damage-inducible protein [K04402]
- MAP3K5 (135875598): mitogen-activated protein kinase kinase kinase 5 [K04426; EC 2.7.11.25]
- MAPK10 (135878888): mitogen-activated protein kinase 8/9/10 (c-Jun N-terminal kinase) [K04440; EC 2.7.11.24]
- MAPK8 (135881756): mitogen-activated protein kinase 8/9/10 (c-Jun N-terminal kinase) [K04440; EC 2.7.11.24]
- MAPK9 (135882642): mitogen-activated protein kinase 8/9/10 (c-Jun N-terminal kinase) [K04440; EC 2.7.11.24]
- JUN (135882485): transcription factor AP-1 [K04448]
- AKT3 (135875825): RAC serine/threonine-protein kinase [K04456; EC 2.7.11.1]
- AKT1 (135878759): RAC serine/threonine-protein kinase [K04456; EC 2.7.11.1]
- AKT2 (135892956): RAC serine/threonine-protein kinase [K04456; EC 2.7.11.1]
- MAP3K14 (135894387): mitogen-activated protein kinase kinase kinase 14 [K04466; EC 2.7.11.25]
- CHUK (135881816): inhibitor of nuclear factor kappa-B kinase subunit alpha [K04467; EC 2.7.11.10]
- BCL2L1 (135886522): Bcl-2-like 1 (apoptosis regulator Bcl-X) [K04570]
- CFLAR (135885583): CASP8 and FADD-like apoptosis regulator [K04724]
- XIAP (135883849): E3 ubiquitin-protein ligase XIAP [K04725; EC 2.3.2.27]
- AIFM1 (135883408): apoptosis-inducing factor 1 [K04727; EC 1.-.-.-]
- NFKBIA (135877263): NF-kappa-B inhibitor alpha [K04734]
- ITPR1 (135881195): inositol 1,4,5-triphosphate receptor type 1 [K04958]
- ITPR2 (135891334): inositol 1,4,5-triphosphate receptor type 2 [K04959]
- ACTBL2 (135880162): actin beta/gamma 1 [K05692]
- ACTB (135884320): actin beta/gamma 1 [K05692]
- 135884450: actin beta/gamma 1 [K05692]
- 135884494: actin beta/gamma 1 [K05692]
- ACTG1 (135887720): actin beta/gamma 1 [K05692]
- ACTL8 (135893450): actin beta/gamma 1 [K05692]
- SPTAN1 (135891227): spectrin alpha, non-erythrocytic (fodrin) [K06114]
- PDPK1 (135884951): 3-phosphoinositide dependent protein kinase-1 [K06276; EC 2.7.11.1]
- IKBKB (135874368): inhibitor of nuclear factor kappa-B kinase subunit beta [K07209; EC 2.7.11.10]
- 135876981: tubulin alpha-8 chain [K07374]
- 135879436: tubulin alpha-3 chain-like [K07374]
- 135885627: tubulin alpha-1D chain-like isoform X1 [K07374]
- KRAS (135873965): GTPase KRas [K07827]
- NRAS (135878218): GTPase NRas [K07828]
- 135885401: GTPase NRas [K07828]
- CTSZ (135886649): cathepsin X [K08568; EC 3.4.18.1]
- HTRA2 (135879712): HtrA serine peptidase 2 [K08669; EC 3.4.21.108]
- ERN2 (135884752): serine/threonine-protein kinase/endoribonuclease IRE1 [K08852; EC 2.7.11.1, 3.1.26.-]
- ERN1 (135887610): serine/threonine-protein kinase/endoribonuclease IRE1 [K08852; EC 2.7.11.1, 3.1.26.-]
- EIF2AK3 (135879119): eukaryotic translation initiation factor 2-alpha kinase 3 [K08860; EC 2.7.11.1]
- 135878314: leucine-rich repeats and death domain-containing protein [K10130]
- DIABLO (135890259): diablo [K10522]
- PARP3 (135881561): protein mono-ADP-ribosyltransferase 3/4 [K10798; EC 2.4.2.-]
- BAK1 (135878422): Bcl-2 homologous antagonist/killer [K14021]
- BIRC2 (135893769): baculoviral IAP repeat-containing protein 2/3 [K16060]
- BCL2L11 (135876576): Bcl-2-like protein 11 [K16341]
- DAB2IP (135891106): disabled homolog 2-interacting protein [K19901]
- PARP1 (135875756): poly [ADP-ribose] polymerase 1 [K24070; EC 2.4.2.30]
